# Cobalamin transport and metabolism - Polynucleobacter ibericus
KEGG pathway piu04980
Organism: Polynucleobacter ibericus (Prokaryotes > Bacteria > Betaproteobacteria > Polynucleobacter)
Derived from the reference map by orthology, which does not show that the pathway is active here.
Class: Organismal Systems > Digestive system

Interactions and regulation (reference wiring, genes placed by orthology)
- Key: -> activation, -| inhibition, => induced expression, =| repressed expression, --- binding, -+- dissociation, ..> indirect effect, -/- lost interaction, ... state change.
- AOC20_08240 [MMAB] -> Cob(II)alamin (binding/association)
- Cobamide coenzyme -> scpA
- Cobamide coenzyme --- meaB
- meaB --- scpA

Genes
- AOC20_08240: cob(I)yrinic acid a,c-diamide adenosyltransferase [K00798; EC 2.5.1.17]
- meaB (AOC20_04515): methylmalonyl Co-A mutase-associated GTPase MeaB [K07588; EC 3.6.5.-]
- scpA (AOC20_04510): methylmalonyl-CoA mutase [K01847; EC 5.4.99.2]
- metH (AOC20_09190): methionine synthase [K00548; EC 2.1.1.13]
- AOC20_09195: homocysteine S-methyltransferase family protein [K00548; EC 2.1.1.13]
